Organism: Rattus norvegicus (translated from human by orthology)

Regulation collected from pathway and interaction resources:
- Esr1 activates [this gene product] [SPIKE, Wang; PMID 11103799]
- Esr1 induces transcription of [this gene product] [DoRothEA-A, ENCODE-proximal, ExTRI, HTRIdb, IntAct, NTNU.Curated, PAZAR, ReMap, SIGNOR, TFe, TRRUST, DoRothEA confidence A; PMID 17666587, 18414489, 20068169, 21907792, 21984905, 22359603, 23056300, 23403292, 25303530]
- Foxa1 induces transcription of [this gene product] [ENCODE-proximal, ExTRI, IntAct, NTNU.Curated, PAZAR, DoRothEA confidence A; PMID 20068169, 25303530]
- Tfap2c induces transcription of [this gene product] [ExTRI, IntAct, NTNU.Curated, PAZAR, DoRothEA confidence A; PMID 20629094, 25303530]
- A0A0G2JSI8 induces transcription of [this gene product] [ExTRI, TRRUST, DoRothEA confidence D; PMID 16496412]
- A6KCU0 induces transcription of [this gene product] [IntAct, JASPAR, DoRothEA confidence C; PMID 25303530]
- A6KI36 induces transcription of [this gene product] [SIGNOR; PMID 31744881]
- Aip (AH receptor-interacting protein) represses transcription of [this gene product] [SIGNOR, TRRUST; PMID 21984905]
- Ep300 induces transcription of [this gene product] [IntAct; PMID 25303530]
- Fos (Protein c-Fos) induces transcription of [this gene product] [IntAct, PAZAR, DoRothEA confidence A; PMID 25303530]
- Gata3 induces transcription of [this gene product] [HOCOMOCO, IntAct, PAZAR, ReMap, DoRothEA confidence A; PMID 25303530]
- Jun (Transcription factor Jun) induces transcription of [this gene product] [HOCOMOCO, IntAct, DoRothEA confidence C; PMID 25303530]
- Med1 induces transcription of [this gene product] [IntAct; PMID 25303530]
- Nr5a2 (Nuclear receptor subfamily 5 group A member 2) induces transcription of [this gene product] [ExTRI, NTNU.Curated, ReMap, DoRothEA confidence D; PMID 22359603]
- Binding partners, no direction known: Pdzk1 [Cui2007, Wang]

Target: Greb1
Identifier: F1LW89